# Bacterial secretion system - Mesorhizobium onobrychidis
KEGG pathway moh03070
Organism: Mesorhizobium onobrychidis (Prokaryotes > Bacteria > Alphaproteobacteria > Mesorhizobium)
Derived from the reference map by orthology, which does not show that the pathway is active here.
Class: Environmental Information Processing > Membrane transport

[Genes]
IHQ72_19175: TolC family outer membrane protein [K12340]
IHQ72_32520: TolC family outer membrane protein [K12340]
sctJ (IHQ72_27480): type III secretion inner membrane ring lipoprotein SctJ [K03222]
sctJ (IHQ72_32570): type III secretion inner membrane ring lipoprotein SctJ [K03222]
sctR (IHQ72_27450): type III secretion system export apparatus subunit SctR [K03226]
sctR (IHQ72_32600): type III secretion system export apparatus subunit SctR [K03226]
IHQ72_27445: flagellar biosynthetic protein FliQ [K03227]
IHQ72_32605: flagellar biosynthetic protein FliQ [K03227]
sctT (IHQ72_27440): type III secretion system export apparatus subunit SctT [K03228]
sctT (IHQ72_32610): type III secretion system export apparatus subunit SctT [K03228]
IHQ72_27555: EscU/YscU/HrcU family type III secretion system export apparatus switch protein [K03229]
IHQ72_32615: EscU/YscU/HrcU family type III secretion system export apparatus switch protein [K03229]
sctV (IHQ72_27535): type III secretion system export apparatus subunit SctV [K03230]
sctV (IHQ72_32680): type III secretion system export apparatus subunit SctV [K03230]
IHQ72_27465: FliI/YscN family ATPase [K03224; EC 7.4.2.8]
sctN (IHQ72_32585): type III secretion system ATPase SctN [K03224; EC 7.4.2.8]
sctQ (IHQ72_27455): type III secretion system cytoplasmic ring protein SctQ [K03225]
sctQ (IHQ72_32595): type III secretion system cytoplasmic ring protein SctQ [K03225]
sctL (IHQ72_27470): type III secretion system stator protein SctL [K03223]
sctL (IHQ72_32580): type III secretion system stator protein SctL [K03223]
secDF (IHQ72_02065): protein translocase subunit SecDF [K12257]
secDF (IHQ72_19305): protein translocase subunit SecDF [K12257]
secE (IHQ72_22570): preprotein translocase subunit SecE [K03073]
secG (IHQ72_20770): preprotein translocase subunit SecG [K03075]
secY (IHQ72_22395): preprotein translocase subunit SecY [K03076]
yajC (IHQ72_19300): preprotein translocase subunit YajC [K03210]
yidC (IHQ72_02280): membrane protein insertase YidC [K03217]
secA (IHQ72_07740): preprotein translocase subunit SecA [K03070; EC 7.4.2.8]
ftsY (IHQ72_04410): signal recognition particle-docking protein FtsY [K03110]
secB (IHQ72_03905): protein-export chaperone SecB [K03071]
ffh (IHQ72_04210): signal recognition particle protein [K03106; EC 3.6.5.4]
IHQ72_19255: twin-arginine translocase TatA/TatE family subunit [K03116]
tatB (IHQ72_19260): twin-arginine translocase subunit TatB [K03117]
tatC (IHQ72_19265): twin-arginine translocase subunit TatC [K03118]
IHQ72_36035: TrbC/VIRB2 family protein [K03197]
IHQ72_36030: VirB3 family type IV secretion system protein [K03198]
virB9 (IHQ72_35995): P-type conjugative transfer protein VirB9 [K03204]
IHQ72_36005: type IV secretion system protein [K03201]
IHQ72_36000: type IV secretion system protein [K03203]
IHQ72_36025: VirB4 family type IV secretion/conjugal transfer ATPase [K03199; EC 7.4.2.8]
tssI (IHQ72_27290): type VI secretion system tip protein VgrG [K11904]
hcp (IHQ72_27210): type VI secretion system tube protein Hcp [K11903]
tssJ (IHQ72_27235): type VI secretion system lipoprotein TssJ [K11906]
tssM (IHQ72_27250): type VI secretion system membrane subunit TssM [K11891]
tssM (IHQ72_27305): type VI secretion system membrane subunit TssM [K11891]
IHQ72_27245: DotU family type IV/VI secretion system protein [K11892]
tssL (IHQ72_27300): type VI secretion system protein TssL [K11892]
tssH (IHQ72_27190): type VI secretion system ATPase TssH [K11907]
tagH (IHQ72_27230): type VI secretion system-associated FHA domain protein TagH [K11913]
